Bifidobacterium longum DFI.7.60

Carbohydrate-active enzymes of this genome, by CAZy family (locus or protein name [GenBank protein]).
Taxonomy ID: 216816
Lineage: cellular organisms; Bacteria; Bacillati; Actinomycetota; Actinomycetes; Bifidobacteriales; Bifidobacteriaceae; Bifidobacterium
Glycoside Hydrolases (GH) in 55 proteins; GlycosylTransferases (GT) in 23 proteins; Polysaccharide Lyases (PL) in 1 proteins; Carbohydrate Esterases (CE) in 3 proteins; Carbohydrate-Binding Modules (CBM) in 11 proteins

GH2
  V3C15_03045 (fragment) [WVP53142.1]
  V3C15_04030 [WVP52886.1]
GH3
  V3C15_07955 [WVP51729.1]
  V3C15_06780 [WVP51521.1]
  V3C15_03285 [WVP52746.1]
GH5
  V3C15_07935 [WVP51725.1]
  V3C15_06785 [WVP51522.1]
GH13
  V3C15_10270 [WVP52120.1]
  V3C15_00590 [WVP52267.1]
  V3C15_00545 (GtfA) [WVP52258.1]
  V3C15_04480 [WVP52964.1]
  V3C15_01375 [WVP52400.1]
  V3C15_00595 [WVP52268.1]
  V3C15_00575 [WVP52264.1]
GH18
  V3C15_06775 [WVP51520.1]
GH20
  V3C15_07420 [WVP51633.1]
GH30+CBM13
  V3C15_10120 [WVP52098.1]
GH31
  V3C15_07410 [WVP51632.1]
  V3C15_00610 [WVP52271.1]
GH32
  V3C15_07170 [WVP51588.1]
  V3C15_09530 [WVP51994.1]
GH33
  V3C15_00810 [WVP52301.1]
GH36
  V3C15_10300 [WVP52125.1]
GH38
  V3C15_06810 [WVP51527.1]
  V3C15_06805 [WVP51526.1]
GH42
  V3C15_02540 [WVP52609.1]
  V3C15_02055 [WVP52520.1]
  V3C15_04040 [WVP52888.1]
GH43
  V3C15_10115 [WVP52097.1]
  V3C15_01210 [WVP52369.1]
  V3C15_08240 [WVP51777.1]
GH43+CBM22+CBM91
  V3C15_09325 [WVP53211.1]
GH43+CBM91
  V3C15_08245 [WVP51778.1]
GH51
  V3C15_00510 [WVP52254.1]
  V3C15_02550 [WVP52611.1]
  V3C15_02725 [WVP52644.1]
GH53+CBM61
  V3C15_02065 [WVP52522.1]
GH77
  V3C15_00585 (MalQ) [WVP52266.1]
  V3C15_09160 (MalQ) [WVP51939.1]
GH85
  V3C15_06765 (fragment) [WVP53183.1]
GH112
  V3C15_08755 (GnpA) [WVP51865.1]
GH120
  V3C15_08230 [WVP51775.1]
GH121
  V3C15_01205 (Hypba2) [WVP52368.1]
GH125
  V3C15_06745 [WVP51516.1]
GH127
  V3C15_01195 (Hypba1) [WVP52367.1]
GH129
  V3C15_04880 [WVP53040.1]
GH172
  V3C15_02630 [WVP52627.1]
GH184
  V3C15_04545 [WVP52977.1]
GHnc
  V3C15_02230 [WVP52550.1]
  V3C15_03940 [WVP52870.1]
  V3C15_06095 [WVP51405.1]
GT2
  V3C15_00390 [WVP52235.1]
  V3C15_09870 [WVP52052.1]
  V3C15_01115 [WVP52353.1]
  V3C15_08415 [WVP51808.1]
  V3C15_10370 [WVP52139.1]
  V3C15_08425 [WVP51810.1]
  V3C15_09910 [WVP52059.1]
  V3C15_09935 [WVP52064.1]
  V3C15_07480 [WVP51643.1]
GT4
  V3C15_02910 [WVP52678.1]
  V3C15_02125 [WVP52532.1]
  V3C15_04890 (GlgA) [WVP53042.1]
  V3C15_02120 [WVP52531.1]
  V3C15_09890 [WVP52056.1]
  V3C15_02140 [WVP52534.1]
  V3C15_00160 (PelF) [WVP52194.1]
GT28
  V3C15_06860 [WVP51534.1]
GT35
  V3C15_00245 [WVP52207.1]
GT51
  V3C15_00835 [WVP52306.1]
  V3C15_02285 [WVP52561.1]
GT119
  V3C15_00295 [WVP52217.1]
  V3C15_06865 (FtsW) [WVP51535.1]
GTnc
  V3C15_03395 [WVP52763.1]
PL27
  V3C15_01735 [WVP52464.1]
CE9
  V3C15_00800 [WVP53120.1]
  V3C15_06715 [WVP51510.1]
CEnc
  V3C15_00045 [WVP52174.1]
CBM22+GH43+CBM6
  V3C15_09330 [WVP51967.1]
CBM48+GH13
  V3C15_09145 (GlgX) [WVP51936.1]
  V3C15_03435 (GlgB) [WVP52770.1]
  V3C15_04005 (GlgX) [WVP53149.1]
CBM50
  V3C15_06925 [WVP51547.1]